Urate degradation in Hydnomerulius pinastri MD-312

Class: Purine metabolism. Proteins placed by automatic annotation (unreviewed entries).

Other members. Genes: HYDPIDRAFT_93396 (A0A0C9VXI3)
